A KEGG organism pathway
Organism: Methylobacterium fujisawaense (Prokaryotes > Bacteria > Alphaproteobacteria > Methylobacterium)
The steps and any description are KEGG's general ones. This genome's genes are matched to them by orthology.
Only part of this genome's gene assignments is listed here.

[Reactions]
  L-Glutamate <=> Ammonia. L-Glutamate + NADP+ + H2O <=> 2-Oxoglutarate + Ammonia + NADPH + H+ (R00248, EC 1.4.1.13). Catalysed by glutamate synthase (NADPH) large chain: gltB (ABC766_10805).
  L-Glutamine => L-Glutamate. 2 L-Glutamate + NADP+ <=> L-Glutamine + 2-Oxoglutarate + NADPH + H+ (R00114, EC 1.4.1.13). Catalysed by glutamate synthase (NADPH) large chain: gltB.
  HCO3- + Cyanate => Carbamate. Cyanate + H+ + HCO3- <=> CO2 + Carbamate (R03546, EC 4.2.1.104). Catalysed by cyanate lyase: cynS (ABC766_15845).
  Formamide => Ammonia + Formate. Formamide + H2O <=> Formate + Ammonia (R00524, EC 3.5.1.49). Catalysed by formamidase: fmdA (ABC766_11895).

[Other genes on the map]
  ntrB (ABC766_15710): nitrate/nitrite transport system permease protein [K15577]

The pathway described above: Nitrogen metabolism - Methylobacterium fujisawaense
KEGG pathway mfuj00910
Class: Metabolism > Energy metabolism
